Escherichia fergusonii RHB23-C02

Carbohydrate-active enzymes of this genome, by CAZy family (locus or protein name [GenBank protein]).
Taxonomy ID: 564
Lineage: cellular organisms; Bacteria; Pseudomonadati; Pseudomonadota; Gammaproteobacteria; Enterobacterales; Enterobacteriaceae; Escherichia
Glycoside Hydrolases (GH) in 43 proteins; GlycosylTransferases (GT) in 48 proteins; Carbohydrate Esterases (CE) in 4 proteins; Carbohydrate-Binding Modules (CBM) in 8 proteins

GH1 (4): HVX92_04930 (AscB) [QMJ68911.1]; HVX92_21575 (BglB) [QMJ71970.1]; HVX92_00205 [QMJ68042.1]; HVX92_16995 (BglA) [QMJ71131.1]
GH2 (1): HVX92_16180 [QMJ70984.1]
GH3 (2): HVX92_11985 (NagZ) [QMJ70217.1]; HVX92_13975 (BglX) [QMJ70580.1]
GH4 (2): HVX92_09465 (CelF) [QMJ69751.1]; HVX92_00105 [QMJ68023.1]
GH8 (1): HVX92_20340 (BcsZ) [QMJ71750.1]
GH13 (3): HVX92_20590 (MalS) [QMJ71796.1]; HVX92_08650 (AmyA) [QMJ69598.1]; HVX92_02335 (TreC) [QMJ68432.1]
GH23 (5): HVX92_11685 (EmtA) [QMJ70163.1]; HVX92_22460 [QMJ72311.1]; HVX92_03155 (SltY) [QMJ68579.1]; HVX92_17315 (MltC) [QMJ72135.1]; HVX92_05635 (MltF) [QMJ69031.1]
GH23+CBM50+CBM50 (1): HVX92_04375 (MltD) [QMJ68806.1]
GH24 (3): HVX92_16415 (RrrD) [QMJ71027.1]; HVX92_02890 [QMJ68533.1]; HVX92_22570 [QMJ72331.1]
GH25 (1): HVX92_13825 [QMJ70550.1]
GH31 (1): HVX92_00255 (YicI) [QMJ68050.1]
GH37 (2): HVX92_11670 [QMJ70160.1]; HVX92_20240 (TreF) [QMJ71731.1]
GH38 (1): HVX92_14790 (MngB) [QMJ70725.1]
GH73 (1): HVX92_12105 (FlgJ) [QMJ70240.1]
GH77 (1): HVX92_19670 (MalQ) [QMJ71626.1]
GH102 (1): HVX92_04465 (MltA) [QMJ68820.1]
GH103 (1): HVX92_04975 (MltB) [QMJ68920.1]
GH104 (2): HVX92_06015 [QMJ69102.1]; HVX92_13170 [QMJ70430.1]
GH108 (1): HVX92_23035 [QMJ72458.1]
GH186 (2): HVX92_12255 (MdoG) [QMJ72088.1]; HVX92_10360 [QMJ69914.1]
GHnc (3): HVX92_20585 [QMJ71795.1]; HVX92_22290 [QMJ72268.1]; HVX92_12030 (YceG) [QMJ70225.1]
GT2 (11): HVX92_07450 (ArnC) [QMJ69372.1]; HVX92_13590 (WcaE) [QMJ70506.1]; HVX92_08625 (BcsA) [QMJ69594.1]; HVX92_20350 (BcsA) [QMJ71752.1]; HVX92_20785 [QMJ71835.1]; HVX92_13610 (WcaA) [QMJ70510.1]; HVX92_06170 [QMJ69129.1]; HVX92_13460 [QMJ70482.1]; HVX92_12250 (MdoH) [QMJ70267.1]; HVX92_20035 [QMJ71695.1]; HVX92_12380 (PgaC) [QMJ70291.1]
GT4 (9): HVX92_00425 [QMJ68083.1]; HVX92_01285 [QMJ68235.1]; HVX92_00385 (RfaG) [QMJ68076.1]; HVX92_13500 [QMJ70489.1]; HVX92_13565 (WcaI) [QMJ70502.1]; HVX92_13070 [QMJ70411.1]; HVX92_00400 (WaaB) [QMJ71995.1]; HVX92_13535 (WcaL) [QMJ70496.1]; HVX92_12435 [QMJ70301.1]
GT5 (1): HVX92_19775 (GlgA) [QMJ71645.1]
GT8 (2): HVX92_00410 (RfaJ) [QMJ68080.1]; HVX92_00405 (WaaO) [QMJ68079.1]
GT9 (3): HVX92_00435 (RfaC) [QMJ68085.1]; HVX92_00380 (RfaQ) [QMJ68075.1]; HVX92_00440 (RfaF) [QMJ68086.1]
GT11 (1): HVX92_13490 [QMJ70487.1]
GT19 (1): HVX92_04225 (LpxB) [QMJ68782.1]
GT20 (1): HVX92_08470 (OtsA) [QMJ69563.1]
GT26 (1): HVX92_21215 (RffM) [QMJ71908.1]
GT28 (1): HVX92_03775 (MurG) [QMJ68697.1]
GT30 (1): HVX92_00375 (WaaA) [QMJ68074.1]
GT35 (2): HVX92_19770 (GlgP) [QMJ71644.1]; HVX92_19675 (MalP) [QMJ71627.1]
GT51 (4): HVX92_18720 (MtgA) [QMJ71448.1]; HVX92_19555 (MrcA) [QMJ71604.1]; HVX92_06285 (PbpC) [QMJ69152.1]; HVX92_04060 (MrcB) [QMJ68751.1]
GT52 (1): HVX92_00395 [QMJ68078.1]
GT56 (1): HVX92_21225 (RffT) [QMJ71910.1]
GT73 (1): HVX92_00420 (WaaZ) [QMJ68082.1]
GT83 (1): HVX92_07435 (ArnT) [QMJ69369.1]
GT119 (2): HVX92_03770 (FtsW) [QMJ68696.1]; HVX92_15275 (MrdB) [QMJ72120.1]
GT120 (1): HVX92_21220 (WzyE) [QMJ71909.1]
GT121 (1): HVX92_00430 (RfaL) [QMJ68084.1]
GTnc (2): HVX92_13600 (WcaC) [QMJ70508.1]; HVX92_16795 (NrfB) [QMJ71096.1]
CE4+GH153 (1): HVX92_12375 (PgaB) [QMJ70290.1]
CE8 (1): HVX92_14600 [QMJ70697.1]
CE9 (1): HVX92_15075 (NagA) [QMJ70779.1]
CE11 (1): HVX92_03805 (LpxC) [QMJ68703.1]
CBM34+GH13 (1): HVX92_16015 (MalZ) [QMJ70952.1]
CBM48+GH13 (2): HVX92_19790 (GlgB) [QMJ71648.1]; HVX92_19785 (GlgX) [QMJ71647.1]
CBM50 (4): HVX92_16850 [QMJ71104.1]; HVX92_05165 (KbP) [QMJ68952.1]; HVX92_08910 (MepM) [QMJ69645.1]; HVX92_04760 (NlpD) [QMJ68877.1]